Cell cycle organisation > organelle division > plastid division > FtsZ ring placement
Tripterygium wilfordii, MapMan bin assignment (PLAZA 5.0)

Identifier: 13.6.1.2
Parent bin: Cell cycle organisation > organelle division > plastid division
Child terms with annotated genes: Cell cycle organisation > organelle division > plastid division > FtsZ ring placement > assembly factor (MinD) (2); Cell cycle organisation > organelle division > plastid division > FtsZ ring placement > MinD-interacting factor (MCD1) (2); Cell cycle organisation > organelle division > plastid division > FtsZ ring placement > assembly factor (MinE) (2); Cell cycle organisation > organelle division > plastid division > FtsZ ring placement > assembly factor (ARC3) (1); Cell cycle organisation > organelle division > plastid division > FtsZ ring placement > assembly regulator (ARC6) (1); Cell cycle organisation > organelle division > plastid division > FtsZ ring placement > assembly regulator (PARC6) (1)

Cell cycle organisation > organelle division > plastid division > FtsZ ring placement > assembly factor (MinD) (2):
- TWI14G0750
- TWI39G0764

Cell cycle organisation > organelle division > plastid division > FtsZ ring placement > MinD-interacting factor (MCD1) (2):
TWI56G0384, TWI12G0719

Cell cycle organisation > organelle division > plastid division > FtsZ ring placement > assembly factor (MinE) (2):
- TWI79G1514
- TWI31G0520

Cell cycle organisation > organelle division > plastid division > FtsZ ring placement > assembly factor (ARC3) (1):
TWI53G1444

Cell cycle organisation > organelle division > plastid division > FtsZ ring placement > assembly regulator (ARC6) (1):
TWI12G0995

Cell cycle organisation > organelle division > plastid division > FtsZ ring placement > assembly regulator (PARC6) (1):
- TWI15G0476
